TRNA-queuosine biosynthesis in Abyssicoccus albus

Class: tRNA modification. Proteins placed by automatic annotation (unreviewed entries).

Member: preQ1 synthase (EC 1.7.1.13). Genes: queF (EDD62_0069, A0A1Q1G2Y7)
  7-aminomethyl-7-carbaguanine + 2 NADP(+) = 7-cyano-7-carbaguanine + 2 NADPH + 3 H(+) [RHEA:13409]
Member: tRNA-guanosine(34) preQ1 transglycosylase (EC 2.4.2.29). Genes: tgt (EDD62_0840, A0A3N5C768)
  7-aminomethyl-7-carbaguanine + guanosine(34) in tRNA = 7-aminomethyl-7-carbaguanosine(34) in tRNA + guanine [RHEA:24104]
Member: S-adenosylmethionine:tRNA ribosyltransferase-isomerase (EC 2.4.99.17). Genes: queA (EDD62_0841, A0A3N5BNV2)
  7-aminomethyl-7-carbaguanosine(34) in tRNA + S-adenosyl-L-methionine = epoxyqueuosine(34) in tRNA + adenine + L-methionine + 2 H(+) [RHEA:32155]
